# Selenocompound metabolism - Streptococcus sp. NPS 308
KEGG pathway strn00450
Organism: Streptococcus sp. NPS 308 (Prokaryotes > Bacteria > Bacilli > Streptococcus)
Genes are placed on KEGG's reference pathway by orthology. The organism may not use every step.
Class: Metabolism > Metabolism of other amino acids

[Reactions]
  L-Selenocysteine => L-Alanine + Hydrogen selenide. L-Selenocysteine + Reduced acceptor <=> Hydrogen selenide + L-Alanine + Acceptor (R03599, EC 4.4.1.16). Catalysed by cysteine desulfurase / selenocysteine lyase: csd (SNAG_0862).
  L-Selenocysteine => L-Selenocystathionine. O-Phosphorylhomoserine + L-Selenocysteine <=> L-Selenocystathionine + Orthophosphate (R04944, EC 2.5.1.48). Catalysed by cystathionine gamma-synthase: metI (SNAG_0631).
  L-Selenocystathionine => Selenohomocysteine. L-Selenocystathionine + H2O <=> Selenohomocysteine + Ammonia + Pyruvate (R04941, EC 4.4.1.13). Catalysed by cysteine-S-conjugate beta-lyase: patB (SNAG_0632).
  Selenohomocysteine => L-Selenomethionine. Selenohomocysteine + 5-Methyltetrahydropteroyltri-L-glutamate <=> L-Selenomethionine + Tetrahydropteroyltri-L-glutamate (R09365, EC 2.1.1.14). Catalysed by 5-methyltetrahydropteroyltriglutamate--homocysteine methyltransferase: metE (SNAG_1486).
  L-Selenomethionine => Selenomethionyl-tRNA(Met). ATP + L-Selenomethionine + tRNA(Met) <=> AMP + Diphosphate + Selenomethionyl-tRNA(Met) (R04773, EC 6.1.1.10). Catalysed by methionyl-tRNA synthetase: metG (SNAG_0835).
  L-Selenocysteine => L-Selenocystathionine. O-Succinyl-L-homoserine + L-Selenocysteine <=> L-Selenocystathionine + Succinate (R04946, EC 2.5.1.48). Catalysed by cystathionine gamma-synthase: metI.
  Selenite => Hydrogen selenide. Hydrogen selenide + 3 NADP+ + 3 H2O <=> Selenite + 3 NADPH + 5 H+ (R03596, EC 1.8.1.9). Catalysed by thioredoxin reductase (NADPH): trxB (SNAG_1303).
  Methylselenic acid => Methaneselenol. 2 NADPH + 2 H+ + Methylselenic acid <=> 2 NADP+ + 2 H2O + Methaneselenol (R09372, EC 1.8.1.9). Catalysed by thioredoxin reductase (NADPH): trxB.

[Compounds on the reference map, across all species]
Protein; L-Alanine; Hydrogen selenide; Dimethyl selenide; Selenophosphoric acid; L-Selenomethionine; Selenomethionyl-tRNA(Met); Selenite; Adenylyl selenate; L-Selenocysteine; Se-Methyl-L-selenocysteine; Se-Methylselenomethionine; gamma-Glutamyl-Se-methylselenocysteine; Selenate; Selenohomocysteine; L-Selenocystathionine; Methaneselenol; L-Seryl-tRNA(Sec); L-Selenocysteinyl-tRNA(Sec); O-Phosphoseryl-tRNA(Sec); Selenodiglutathione; Glutathioselenol; Trimethylselenonium; 1-Methylseleno-N-acetyl-D-galactosamine; Methylselenic acid; Methylselenopyruvate; Methylselenocysteine Se-oxide
